A KEGG organism pathway
Organism: Intrasporangium calvum (Prokaryotes > Bacteria > Actinomycetota > Intrasporangium)
Projected from a reference pathway through KEGG orthologs, so not all of it need apply to this organism.
Only part of this genome's gene assignments is listed here.

Reactions
  Dolichyl phosphate D-mannose + [Protein]-L-serine => (Man)1 (Ser/Thr)1. Dolichyl phosphate D-mannose + [Protein]-L-serine <=> Dolichyl phosphate + G13027 (R07620, EC 2.4.1.109). Catalysed by dolichyl-phosphate-mannose-protein mannosyltransferase: Intca_0902.

The pathway described above: Mannose type O-glycan biosynthesis - Intrasporangium calvum
KEGG pathway ica00515
Class: Metabolism > Glycan biosynthesis and metabolism
